Organism: Homo sapiens
Evidence: text mining, prediction, high-throughput screens or automatic expansion of pathway diagrams; not curated as such by hand

Text-mined or predicted regulation:
1. ESR1 (Estrogen receptor) induces transcription of [this gene product] [ENCODE-proximal, ExTRI, HTRIdb, PAZAR, DoRothEA confidence D; PMID 16141343, 18414489]
2. NCOR1 (Nuclear receptor corepressor 1) induces transcription of [this gene product] [ExTRI; PMID 16141343]
3. Transcription factors without a cited paper, each regulates transcription of [this gene product]: BACH2 [JASPAR, ReMap, DoRothEA confidence C]; CEBPA, CTCF, ETS1, FOS, FOXA1, GATA3, HNF4A, MITF, STAT1, TFAP2C [PAZAR, DoRothEA confidence D]; E2F1, EBF1 [ENCODE-proximal]
4. Phosphorylation at Ser16 by [this gene product] [REACH; PMID 22878263]

Target: SIAH2
Identifier: O43255
Protein name: E3 ubiquitin-protein ligase SIAH2